A KEGG organism pathway
Organism: Agrobacterium vaccinii (Prokaryotes > Bacteria > Alphaproteobacteria > Agrobacterium)
Derived from the reference map by orthology, which does not show that the pathway is active here.

Reactions
* 4-Methylcatechol => 2-Hydroxy-5-methyl-cis,cis-muconic semialdehyde. 4-Methylcatechol + Oxygen <=> 2-Hydroxy-5-methyl-cis,cis-muconic semialdehyde (R05295, EC 1.13.11.2). Catalysed by catechol 2,3-dioxygenase: HRR99_03825.
* 2-Hydroxy-5-methyl-cis,cis-muconate <=> 2-Oxo-5-methyl-cis-muconate (R05389, EC 5.3.2.6). Catalysed by 4-oxalocrotonate tautomerase: HRR99_00805.
* 2,3-Dihydroxytoluene => 2-Hydroxy-6-keto-2,4-heptadienoate. 2,3-Dihydroxytoluene + Oxygen <=> 2-Hydroxy-6-keto-2,4-heptadienoate (R04089, EC 1.13.11.2). Catalysed by catechol 2,3-dioxygenase: HRR99_03825.

The pathway described above: Xylene degradation - Agrobacterium vaccinii
KEGG pathway avq00622
Class: Metabolism > Xenobiotics biodegradation and metabolism
